MapMan bin: RNA biosynthesis > transcriptional regulation > transcription factor (S1Fa)
Species: Salvia bowleyana
Database: MapMan bin assignment (PLAZA 5.0)
Identifier: 15.5.31
Parent bin: RNA biosynthesis > transcriptional regulation

Genes assigned to this bin (3):
- SalBow5G4464
- SalBow5G0952
- SalBow3G0799
